Organism: Knoellia remsis. Proteins placed by automatic annotation (unreviewed entries).

Other members. Genes: BCF74_1523 (A0A2T0TRI7)

Pathway: mycobactin biosynthesis (siderophore biosynthesis) in Knoellia remsis.
